# Carbohydrate metabolism > starch metabolism > biosynthesis > starch synthase activities > starch synthase (SSI)

Organism: Sorghum bicolor
Source: MapMan bin assignment (PLAZA 5.0)

Genes assigned to this bin (1):
- LOC110430978 (soluble starch synthase 1, chloroplastic/amyloplastic)

Identifier: 3.2.2.4.1
Parent bin: Carbohydrate metabolism > starch metabolism > biosynthesis > starch synthase activities
